N(7)-methylguanine-tRNA biosynthesis in Acetobacter aceti

Class: tRNA modification. Proteins placed by automatic annotation (unreviewed entries).

Member: tRNA (guanine(46)-N(7))-methyltransferase (EC 2.1.1.33). Genes: trmB (A0U92_04150, A0A1U9KE59)
  guanosine(46) in tRNA + S-adenosyl-L-methionine = N(7)-methylguanosine(46) in tRNA + S-adenosyl-L-homocysteine [RHEA:42708]
